Cellular respiration > oxidative phosphorylation > ATP synthase complex > membrane MF0 subcomplex
Lonicera japonica, MapMan bin assignment (PLAZA 5.0)

Identifier: 2.4.6.1
Parent bin: Cellular respiration > oxidative phosphorylation > ATP synthase complex
Child terms with annotated genes: Cellular respiration > oxidative phosphorylation > ATP synthase complex > membrane MF0 subcomplex > subunit b (4); Cellular respiration > oxidative phosphorylation > ATP synthase complex > membrane MF0 subcomplex > subunit d (2); Cellular respiration > oxidative phosphorylation > ATP synthase complex > membrane MF0 subcomplex > subunit g (5); Cellular respiration > oxidative phosphorylation > ATP synthase complex > membrane MF0 subcomplex > subunit A6L (1)

Cellular respiration > oxidative phosphorylation > ATP synthase complex > membrane MF0 subcomplex > subunit b (4):
- Lj2P1223T74
- Lj2P1226T70
- Lj2P1228T84
- Lj2P1231T101

Cellular respiration > oxidative phosphorylation > ATP synthase complex > membrane MF0 subcomplex > subunit d (2):
- Lj1A184T44
- Lj2A1036T53

Cellular respiration > oxidative phosphorylation > ATP synthase complex > membrane MF0 subcomplex > subunit g (5):
- Lj4A314T23
- Lj8C551T0
- Lj7A672T65
- Lju3103A0G37
- Lj7C280G6

Cellular respiration > oxidative phosphorylation > ATP synthase complex > membrane MF0 subcomplex > subunit A6L (1):
Lj2P1227T93
